L-lysine degradation via saccharopine pathway in Letharia lupina

Class: Amino-acid degradation. Proteins placed by automatic annotation (unreviewed entries).

Other members. Genes: HO133_005136 (A0A8H6C9Y9)
